Lycopene biosynthesis in Musa balbisiana

Class: Carotenoid biosynthesis. Proteins placed by automatic annotation (unreviewed entries).

Member: 9,9'-di-cis-zeta-carotene desaturase (EC 1.3.5.6). Genes: C4D60_Mb04t18340 (A0A4V4H9V1)
  9,9'-di-cis-zeta-carotene + 2 a quinone = 7,7',9,9'-tetra-cis-lycopene + 2 a quinol [RHEA:30955]
Member: prolycopene isomerase (EC 5.2.1.13). Genes: C4D60_Mb08t26980 (A0A4S8K6U4)
  7,7',9,9'-tetra-cis-lycopene = all-trans-lycopene [RHEA:30971]
